A KEGG organism pathway
Organism: Pseudomonas fulva (Prokaryotes > Bacteria > other Gammaproteobacteria > Pseudomonas)
Projected from a reference pathway through KEGG orthologs, so not all of it need apply to this organism.

## Reaction sequence 1 (genes listed for only part of it)
1) Tetrahydrofolate <=> 5,10-Methylenetetrahydrofolate. 5,10-Methylenetetrahydrofolate + Glycine + H2O <=> Tetrahydrofolate + L-Serine (R00945, EC 2.1.2.1). Catalysed by glycine hydroxymethyltransferase: Psefu_4229, Psefu_2155, Psefu_3733.
2) 5,10-Methylenetetrahydrofolate <=> 5,10-Methenyltetrahydrofolate. 5,10-Methylenetetrahydrofolate + NADP+ <=> 5,10-Methenyltetrahydrofolate + NADPH (R01220, EC 1.5.1.5). Catalysed by methylenetetrahydrofolate dehydrogenase (NADP+) / methenyltetrahydrofolate cyclohydrolase: Psefu_2245.
3) 5,10-Methenyltetrahydrofolate <=> 10-Formyltetrahydrofolate. 5,10-Methenyltetrahydrofolate + H2O <=> 10-Formyltetrahydrofolate + H+ (R01655, EC 3.5.4.9). Catalysed by methylenetetrahydrofolate dehydrogenase (NADP+) / methenyltetrahydrofolate cyclohydrolase: Psefu_2245.
4) 10-Formyltetrahydrofolate <=> Tetrahydrofolate. Reaction R00943. No gene is listed for this step.

## Further reactions
5-Methyltetrahydrofolate <=> Tetrahydrofolate. 5-Methyltetrahydrofolate + L-Homocysteine <=> Tetrahydrofolate + L-Methionine (R00946, EC 2.1.1.13). Catalysed by 5-methyltetrahydrofolate--homocysteine methyltransferase: Psefu_2282.
Tetrahydrofolate <=> 5,10-Methylenetetrahydrofolate. [Protein]-S8-aminomethyldihydrolipoyllysine + Tetrahydrofolate <=> Dihydrolipoylprotein + 5,10-Methylenetetrahydrofolate + Ammonia (R04125, EC 2.1.2.10). Catalysed by glycine cleavage system T protein (aminomethyltransferase): Psefu_0501, Psefu_1020.
5,10-Methylenetetrahydrofolate <=> Dihydrofolate. dUMP + 5,10-Methylenetetrahydrofolate <=> Dihydrofolate + dTMP (R02101, EC 2.1.1.45). Catalysed by thymidylate synthase: Psefu_4273.
Dihydrofolate <=> Tetrahydrofolate. Tetrahydrofolate + NAD+ <=> Dihydrofolate + NADH + H+ (R00936, EC 1.5.1.3). Catalysed by dihydrofolate reductase: Psefu_4265; dihydromonapterin reductase / dihydrofolate reductase: Psefu_1347.
Dihydrofolate <=> Tetrahydrofolate. Tetrahydrofolate + NADP+ <=> Dihydrofolate + NADPH + H+ (R00939, EC 1.5.1.3). Catalysed by dihydrofolate reductase: Psefu_4265; dihydromonapterin reductase / dihydrofolate reductase: Psefu_1347.
5,10-Methylenetetrahydrofolate => 5-Methyltetrahydrofolate. 5-Methyltetrahydrofolate + NAD+ <=> 5,10-Methylenetetrahydrofolate + NADH + H+ (R07168, EC 1.5.1.54). Catalysed by methylenetetrahydrofolate reductase (NADH): Psefu_0337.
5,10-Methenyltetrahydrofolate => Folinic acid. Folinic acid <=> 5,10-Methenyltetrahydrofolate + H2O (R02300, EC 2.1.2.10). Catalysed by glycine cleavage system T protein (aminomethyltransferase): Psefu_0501, Psefu_1020.
Folinic acid => 5,10-Methenyltetrahydrofolate. ATP + Folinic acid + H+ <=> ADP + Orthophosphate + 5,10-Methenyltetrahydrofolate (R02301, EC 6.3.3.2). Catalysed by 5-formyltetrahydrofolate cyclo-ligase: Psefu_0491.
5,10-Methenyltetrahydrofolate => Tetrahydrofolate. 5'-Phosphoribosylglycinamide + 5,10-Methenyltetrahydrofolate + H2O <=> 5'-Phosphoribosyl-N-formylglycinamide + Tetrahydrofolate (R04326, EC 2.1.2.2). Catalysed by phosphoribosylglycinamide formyltransferase 1: Psefu_1503.
10-Formyltetrahydrofolate => Tetrahydrofolate. 10-Formyltetrahydrofolate + H2O <=> Formate + Tetrahydrofolate (R00944, EC 3.5.1.10). Catalysed by formyltetrahydrofolate deformylase: Psefu_0973, Psefu_4224.
10-Formyltetrahydrofolate => Tetrahydrofolate. L-Methionyl-tRNA + 10-Formyltetrahydrofolate <=> Tetrahydrofolate + N-Formylmethionyl-tRNA (R03940, EC 2.1.2.9). Catalysed by methionyl-tRNA formyltransferase: Psefu_0043.
10-Formyltetrahydrofolate <=> Tetrahydrofolate. 10-Formyltetrahydrofolate + 5'-Phosphoribosylglycinamide <=> Tetrahydrofolate + 5'-Phosphoribosyl-N-formylglycinamide (R04325, EC 2.1.2.2). Catalysed by phosphoribosylglycinamide formyltransferase 1: Psefu_1503.
10-Formyltetrahydrofolate <=> Tetrahydrofolate. 10-Formyltetrahydrofolate + 1-(5'-Phosphoribosyl)-5-amino-4-imidazolecarboxamide <=> Tetrahydrofolate + 1-(5'-Phosphoribosyl)-5-formamido-4-imidazolecarboxamide (R04560, EC 2.1.2.3). Catalysed by phosphoribosylaminoimidazolecarboxamide formyltransferase / IMP cyclohydrolase: Psefu_4019.
Folate => Tetrahydrofolate. Tetrahydrofolate + 2 NAD+ <=> Folate + 2 NADH + 2 H+ (R00937, EC 1.5.1.3). Catalysed by dihydrofolate reductase: Psefu_4265.
Folate => Tetrahydrofolate. Tetrahydrofolate + 2 NADP+ <=> Folate + 2 NADPH + 2 H+ (R00940, EC 1.5.1.3). Catalysed by dihydrofolate reductase: Psefu_4265.
Folate <=> Dihydrofolate. Dihydrofolate + NAD+ <=> Folate + NADH + H+ (R02235, EC 1.5.1.3). Catalysed by dihydrofolate reductase: Psefu_4265.
Folate <=> Dihydrofolate. Dihydrofolate + NADP+ <=> Folate + NADPH + H+ (R02236, EC 1.5.1.3). Catalysed by dihydrofolate reductase: Psefu_4265.

## Compounds on the reference map, across all species
Tetrahydrofolate; 5,10-Methylenetetrahydrofolate; 10-Formyltetrahydrofolate; Dihydrofolate; 5-Methyltetrahydrofolate; 5,10-Methenyltetrahydrofolate; Folate; 5-Formiminotetrahydrofolate; Folinic acid

This pathway is One carbon pool by folate - Pseudomonas fulva.
KEGG pathway pfv00670
Class: Metabolism > Metabolism of cofactors and vitamins

## Modules complete in this genome
Betaine biosynthesis, choline => betaine (M00555)
Glycine cleavage system (M00621)

## Related pathways
Folate biosynthesis
